Flavobacterium_sp_S1_bc01_testmultiplegenomes (TheMEMOLab/SalmonMicrobialGenomeAtlas_SMGA): Peptidoglycan biosynthesis
Organism: Flavobacterium sp. S1
6 reactions and 7 genes.
The model file names no subsystems; reactions are grouped by the subsystem or pathway that their identifiers have in BiGG, VMH, KEGG or MetaCyc, so a group may be only a fragment of its pathway.

1. UDP N acetylmuramoyl L alanyl D glutamyl L lysine alanyl D alanine, EC 6.3.2.10
   ATP + D-Alanyl-D-alanine + UDP-N-acetylmuramoyl-L-alanyl-gamma-D-glutamyl-L-lysine => H+ + ADP + Phosphate + UDP-N-acetylmuramoyl-L-alanyl-gamma-D-glutamyl-L-lysyl-D-alanyl-D-alanine  (cytosol)
   Genes: Flavobacterium_sp._S1_bc01__testmultiplegenomes.RAST.CDS.947 or Flavobacterium_sp._S1_bc01__testmultiplegenomes.RAST.CDS.946 or Flavobacterium_sp._S1_bc01__testmultiplegenomes.RAST.CDS.1221

2. UDPMurAcoyl L Ala D gamma Glu L Lys D Ala D Ala undecaprenyl phosphate phospho N acetylmuramoyl pentapeptide transferase, EC 2.7.8.13
   UDP-N-acetylmuramoyl-L-alanyl-gamma-D-glutamyl-L-lysyl-D-alanyl-D-alanine + Undecaprenyl phosphate <=> UMP + Undecaprenyl-diphospho-N-acetylmuramoyl-L-alanyl-gamma-D-glutamyl-L-lysyl-D-alanyl-D-alanine  (cytosol)
   Genes: Flavobacterium_sp._S1_bc01__testmultiplegenomes.RAST.CDS.2091

3. UDP N acetyl D glucosamine N acetyl alpha D muramyloyl L Ala gamma D Glu L Lys D Ala D Ala diphosphoundecaprenol 4 beta N acetylglucosaminlytransferase, EC 2.4.1.227
   UDP-N-acetyl-D-glucosamine + Undecaprenyl-diphospho-N-acetylmuramoyl-L-alanyl-gamma-D-glutamyl-L-lysyl-D-alanyl-D-alanine <=> UDP + Undecaprenyl-diphospho-N-acetylmuramoyl-(N-acetylglucosamine)-L-alanyl-gamma-D-glutamyl-L-lysyl-D-alanyl-D-alanine  (cytosol)
   Genes: Flavobacterium_sp._S1_bc01__testmultiplegenomes.RAST.CDS.2094 or Flavobacterium_sp._S1_bc01__testmultiplegenomes.RAST.CDS.1815

4. UDP N acetylmuramoyl L alanyl gamma D glutamyl meso 2 6 diaminopimeloyl D alanyl D alanine undecaprenyl phosphate phospho N acetylmuramoyl pentapeptide transferase, EC 2.7.8.13
   UDP-N-acetylmuramoyl-L-alanyl-D-glutamyl-meso-2,6-diaminopimeloyl-D-alanyl-D-alanine + Undecaprenyl phosphate <=> UMP + Undecaprenyl-diphospho-N-acetylmuramoyl-L-alanyl-D-glutamyl-meso-2,6-diaminopimeloyl-D-alanyl-D-alanine  (cytosol)
   Genes: Flavobacterium_sp._S1_bc01__testmultiplegenomes.RAST.CDS.2091

5. UDP N acetyl D glucosamine undecaprenyl diphospho N acetylmuramoyl L alanyl gamma D glutamyl meso 2 6 diaminopimeloyl D alanyl D alanine 4 beta N acetylglucosaminlytransferase, EC 2.4.1.227
   UDP-N-acetyl-D-glucosamine + Undecaprenyl-diphospho-N-acetylmuramoyl-L-alanyl-D-glutamyl-meso-2,6-diaminopimeloyl-D-alanyl-D-alanine <=> UDP + Undecaprenyl-diphospho-N-acetylmuramoyl-(N-acetylglucosamine)-L-ala-D-glu-meso-2,6-diaminopimeloyl-D-ala-D-ala  (cytosol)
   Genes: Flavobacterium_sp._S1_bc01__testmultiplegenomes.RAST.CDS.2094 or Flavobacterium_sp._S1_bc01__testmultiplegenomes.RAST.CDS.1815

6. undecaprenyl diphosphate phosphohydrolase, EC 3.6.1.27
   H2O + Undecaprenyl diphosphate => 2 H+ + Phosphate + Undecaprenyl phosphate  (cytosol)
   Genes: Flavobacterium_sp._S1_bc01__testmultiplegenomes.RAST.CDS.1782

Genes: Flavobacterium_sp._S1_bc01__testmultiplegenomes.RAST.CDS.947, Flavobacterium_sp._S1_bc01__testmultiplegenomes.RAST.CDS.946, Flavobacterium_sp._S1_bc01__testmultiplegenomes.RAST.CDS.1221, Flavobacterium_sp._S1_bc01__testmultiplegenomes.RAST.CDS.2094, Flavobacterium_sp._S1_bc01__testmultiplegenomes.RAST.CDS.1815, Flavobacterium_sp._S1_bc01__testmultiplegenomes.RAST.CDS.1782, Flavobacterium_sp._S1_bc01__testmultiplegenomes.RAST.CDS.2091